2796361.3 (emmamglass/ProbioticsAndWomensHealth): N-Glycan biosynthesis
Organism: Kingella bonacorsii
3 reactions and 2 genes.
The model file names no subsystems; reactions are grouped by the subsystem or pathway that their identifiers have in BiGG, VMH, KEGG or MetaCyc, so a group may be only a fragment of its pathway.
The model names genes by KEGG entries, such as bvo:Pan97_49090. These are probably homologs, not this organism's own genes.

- GDP-mannose + Dolichyl phosphate + H+ <-> Dolichyl phosphate D-mannose + GDP in the cytosol. GDPmannose:dolichyl-phosphate O-beta-D-mannosyltransferase (EC 2.4.1.83), encoded by bvo:Pan97_49090.
- UDP-glucose + H+ + Dolichyl phosphate <-> Dolichyl beta-D-glucosyl phosphate + UDP in the cytosol. Dolichyl-phosphate beta-glucosyltransferase (EC 2.4.1.117), encoded by ttr:Tter_0104.
- H2O + Dolichyl beta-D-glucosyl phosphate <-> H+ + Dolichyl phosphate + ALPHA-D-GLUCOSE in the cytosol. Dolichyl-beta-D-glucosyl-phosphate dolichylphosphohydrolase (EC 3.1.4.48), no gene assigned.

Genes: bvo:Pan97_49090, ttr:Tter_0104